Hydrogen sulfide biosynthesis in Actibacterium mucosum KCTC 23349

Class: Sulfur metabolism. Proteins placed by automatic annotation (unreviewed entries).

Sub-pathway: sulfite from sulfate
Step 1 of 3: sulfate adenylyltransferase (EC 2.7.7.4); adenylyl-sulfate kinase (EC 2.7.1.25). Genes: cysC (ACMU_15495, A0A037ZHQ3)
  sulfate + ATP + H(+) = adenosine 5'-phosphosulfate + diphosphate [RHEA:18133]
  adenosine 5'-phosphosulfate + ATP = 3'-phosphoadenylyl sulfate + ADP + H(+) [RHEA:24152]
